A KEGG organism pathway
Organism: Luteibacter flocculans (Prokaryotes > Bacteria > other Gammaproteobacteria > Luteibacter)
The steps and any description are KEGG's general ones. This genome's genes are matched to them by orthology.

[Genes]
* nth (IM816_06545): endonuclease III [K10773; EC 3.2.2.-, 4.2.99.18]
* ung (IM816_16950): uracil-DNA glycosylase [K03648; EC 3.2.2.27]
* mutY (IM816_13570): A/G-specific adenine glycosylase [K03575; EC 3.2.2.31]
* IM816_04930: DNA-3-methyladenine glycosylase [K03652; EC 3.2.2.21]
* mutM (IM816_17085): bifunctional DNA-formamidopyrimidine glycosylase/DNA-(apurinic or apyrimidinic site) lyase [K10563; EC 3.2.2.23, 4.2.99.18]
* IM816_01060: DNA-3-methyladenine glycosylase I [K01246; EC 3.2.2.20]
* IM816_02005: DNA-3-methyladenine glycosylase I [K01246; EC 3.2.2.20]
* IM816_09385: DNA-3-methyladenine glycosylase I [K01246; EC 3.2.2.20]
* IM816_06985: mismatch-specific DNA-glycosylase [K03649; EC 3.2.2.28]
* IM816_15910: UdgX family uracil-DNA binding protein [K21929; EC 3.2.2.27]
* xth (IM816_00190): exodeoxyribonuclease III [K01142; EC 3.1.11.2]
* xth (IM816_00905): exodeoxyribonuclease III [K01142; EC 3.1.11.2]
* xth (IM816_14885): exodeoxyribonuclease III [K01142; EC 3.1.11.2]
* polA (IM816_16250): DNA polymerase I [K02335; EC 2.7.7.7]
* recJ (IM816_06110): single-stranded-DNA-specific exonuclease RecJ [K07462; EC 3.1.-.-]

This pathway is Base excision repair - Luteibacter flocculans.
KEGG pathway lfl03410
Class: Genetic Information Processing > Replication and repair
